Heme A biosynthesis in Rhodopseudomonas faecalis

Class: Porphyrin-containing compound metabolism. Proteins placed by automatic annotation (unreviewed entries).

Sub-pathway: heme A from heme O
Step 1 of 1: heme a synthase (EC 1.17.99.9). Genes: ctaA (BJ122_105127, A0A318TW00)
  Fe(II)-heme o + 2 A + H2O = Fe(II)-heme a + 2 AH2 [RHEA:63388]
